# Butanoate metabolism - Bacillus licheniformis ATCC 14580
KEGG pathway bli00650
Organism: Bacillus licheniformis ATCC 14580 (Prokaryotes > Bacteria > Bacilli > Bacillus)
Projected from a reference pathway through KEGG orthologs, so not all of it need apply to this organism.
Class: Metabolism > Carbohydrate metabolism

GABA (gamma-Aminobutyrate) shunt (module M00027, partly present):
1) L-Glutamate => 4-Aminobutanoate. Reaction R00261. No gene is listed for this step.
2) 4-Aminobutanoate <=> Succinate semialdehyde. 4-Aminobutanoate + 2-Oxoglutarate <=> Succinate semialdehyde + L-Glutamate (R01648, EC 2.6.1.19). Catalysed by 4-aminobutyrate aminotransferase / (S)-3-amino-2-methylpropionate transaminase / 5-aminovalerate transaminase: gabT (BL01762).
3) Succinate semialdehyde => Succinate. Succinate semialdehyde + NAD+ + H2O <=> Succinate + NADH + H+ (R00713, EC 1.2.1.16). Catalysed by succinate-semialdehyde dehydrogenase / glutarate-semialdehyde dehydrogenase: gabD (BL01765). Alternatively: Succinate semialdehyde + NADP+ + H2O <=> Succinate + NADPH + H+ (R00714, EC 1.2.1.16, 1.2.1.79). Catalysed by succinate-semialdehyde dehydrogenase / glutarate-semialdehyde dehydrogenase: gabD.

Further reactions:
Acetyl-CoA <=> Acetoacetyl-CoA. 2 Acetyl-CoA <=> CoA + Acetoacetyl-CoA (R00238, EC 2.3.1.9). Catalysed by acetyl-CoA C-acetyltransferase: mmgA (BL03925).
(S)-3-Hydroxy-3-methylglutaryl-CoA => Acetoacetate + Acetyl-CoA. (S)-3-Hydroxy-3-methylglutaryl-CoA <=> Acetyl-CoA + Acetoacetate (R01360, EC 4.1.3.4). Catalysed by hydroxymethylglutaryl-CoA lyase: yngG (BL01990).
Acetoacetyl-CoA <=> Acetoacetate. Acetoacetyl-CoA + Acetate <=> Acetoacetate + Acetyl-CoA (R01359, EC 2.8.3.8). Catalysed by acetate CoA/acetoacetate CoA-transferase alpha subunit: yodS (BL01426).
Succinate <=> Fumarate. Quinone + Succinate <=> Hydroquinone + Fumarate (R02164, EC 1.3.5.1). Catalysed by succinate dehydrogenase flavoprotein subunit: sdhA (BL00322); succinate dehydrogenase iron-sulfur subunit: sdhB (BL00320); succinate dehydrogenase cytochrome b subunit: sdhC (BL00323).
(R)-Malate <=> Pyruvate. (R)-Malate + NAD+ <=> Pyruvate + CO2 + NADH + H+ (R00215, EC 1.1.1.83). Catalysed by tartrate dehydrogenase/decarboxylase / D-malate dehydrogenase: ycsA (BL03389).
Pyruvate => Acetyl-CoA. Acetyl-CoA + Formate <=> CoA + Pyruvate (R00212, EC 2.3.1.54). Catalysed by formate C-acetyltransferase: BL01863.
Pyruvate => (S)-2-Acetolactate. (S)-2-Acetolactate + CO2 <=> 2 Pyruvate (R00226, EC 2.2.1.6). Catalysed by acetolactate synthase I/II/III large subunit: ilvB (BL00608), alsS (BL02480); acetolactate synthase I/III small subunit: ilvH (BL00609).
(S)-2-Acetolactate => (R)-Acetoin. (S)-2-Acetolactate <=> (R)-Acetoin + CO2 (R02948, EC 4.1.1.5). Catalysed by acetolactate decarboxylase: alsD (BL02479).
(R)-Acetoin <=> (R,R)-Butane-2,3-diol. (R,R)-Butane-2,3-diol + NAD+ <=> (R)-Acetoin + NADH + H+ (R02946, EC 1.1.1.4). Catalysed by meso-butanediol dehydrogenase / (S,S)-butanediol dehydrogenase / diacetyl reductase: BL01177.
Diacetyl => (R)-Acetoin. (R)-Acetoin + NAD+ <=> Diacetyl + NADH + H+ (R02855, EC 1.1.1.303). Catalysed by meso-butanediol dehydrogenase / (S,S)-butanediol dehydrogenase / diacetyl reductase: BL01177.
Diacetyl => (S)-Acetoin. Diacetyl + NADH + H+ <=> (S)-Acetoin + NAD+ (R09078, EC 1.1.1.304). Catalysed by meso-butanediol dehydrogenase / (S,S)-butanediol dehydrogenase / diacetyl reductase: BL01177.
(S)-Acetoin <=> (S,S)-Butane-2,3-diol. (S,S)-Butane-2,3-diol + NAD+ <=> (S)-Acetoin + NADH + H+ (R03707, EC 1.1.1.76). Catalysed by meso-butanediol dehydrogenase / (S,S)-butanediol dehydrogenase / diacetyl reductase: BL01177.
Butanal => Butanoyl-CoA. Butanal + CoA + NAD+ <=> Butanoyl-CoA + NADH + H+ (R01172, EC 1.2.1.10). Catalysed by acetaldehyde dehydrogenase / alcohol dehydrogenase: BL00199.
Butanoyl-CoA <=> Butanoylphosphate. Butanoyl-CoA + Orthophosphate <=> CoA + Butanoylphosphate (R01174, EC 2.3.1.19). Catalysed by phosphate butyryltransferase: ptb (BL01500).
Butanoyl-CoA => Crotonoyl-CoA. Butanoyl-CoA + FAD <=> FADH2 + Crotonoyl-CoA (R01175, EC 1.3.8.1). Catalysed by butyryl-CoA dehydrogenase: acdA (BL03928).
Butanoyl-CoA <=> Butanoic acid. Butanoyl-CoA + Acetate <=> Butanoic acid + Acetyl-CoA (R01179, EC 2.8.3.8). Catalysed by acetate CoA/acetoacetate CoA-transferase alpha subunit: yodS.
Butanoic acid <=> Butanoylphosphate. ATP + Butanoic acid <=> ADP + Butanoylphosphate (R01688, EC 2.7.2.7). Catalysed by butyrate kinase: buk (BL01502).
Crotonoyl-CoA <=> (S)-3-Hydroxybutanoyl-CoA. (S)-3-Hydroxybutanoyl-CoA <=> Crotonoyl-CoA + H2O (R03026, EC 4.2.1.150). Catalysed by short-chain-enoyl-CoA hydratase: yngF (BL01991).
(S)-3-Hydroxybutanoyl-CoA <=> Acetoacetyl-CoA. (S)-3-Hydroxybutanoyl-CoA + NAD+ <=> Acetoacetyl-CoA + NADH + H+ (R01975, EC 1.1.1.35). Catalysed by 3-hydroxyacyl-CoA dehydrogenase: yusL (BL02180).
(S)-3-Hydroxybutanoyl-CoA <=> Acetoacetyl-CoA. (S)-3-Hydroxybutanoyl-CoA + NADP+ <=> Acetoacetyl-CoA + NADPH + H+ (R01976, EC 1.1.1.157). Catalysed by 3-hydroxybutyryl-CoA dehydrogenase: mmgB (BL03926).
meso-2,3-Butanediol <=> (R)-Acetoin. meso-2,3-Butanediol + NAD+ <=> (R)-Acetoin + NADH + H+ (R10505, EC 1.1.1.-). Catalysed by meso-butanediol dehydrogenase / (S,S)-butanediol dehydrogenase / diacetyl reductase: BL01177.

Compounds on the reference map, across all species:
Pyruvate; Acetyl-CoA; L-Glutamate; 2-Oxoglutarate; Succinate; Succinyl-CoA; Fumarate; Methanol; Butanoyl-CoA; Acetoacetate; Acetone; Succinate semialdehyde; Butanoic acid; Acetoacetyl-CoA; 4-Aminobutanoate; (S)-3-Hydroxy-3-methylglutaryl-CoA; (R)-Malate; Diacetyl; (R)-Acetoin; Crotonoyl-CoA; 4-Hydroxybutanoic acid; (R)-3-Hydroxybutanoate; (S)-3-Hydroxybutanoyl-CoA; Maleic acid; Butanal; (S)-Acetoin; Propan-2-ol; Vinylacetyl-CoA; Glutaconyl-1-CoA; Butanoylphosphate; 2-Hydroxyglutarate; (R,R)-Butane-2,3-diol; (S,S)-Butane-2,3-diol; 2-Hydroxyglutaryl-CoA; (R)-3-Hydroxybutanoyl-CoA; (R)-3-((R)-3-Hydroxybutanoyloxy)butanoate; (S)-2-Acetolactate; 1-Butanol; Poly-beta-hydroxybutyrate; 3-Butynoate; 3-Butyn-1-al; 3-Butyn-1-ol; 4-Hydroxybutyryl-CoA; Methyl acetate; meso-2,3-Butanediol; Propane; Butane

Related pathways:
Glycolysis / Gluconeogenesis; Citrate cycle (TCA cycle); Alanine, aspartate and glutamate metabolism; Arginine and proline metabolism; Pyruvate metabolism; Vitamin B6 metabolism
